EMBL GEMs Spiroplasma cantharicola CC 1: Threonine and Lysine Metabolism
Organism: Spiroplasma cantharicola CC 1
4 reactions and 2 genes.
The model file names no subsystems; reactions are grouped by the subsystem or pathway that their identifiers have in BiGG, VMH, KEGG or MetaCyc, so a group may be only a fragment of its pathway.

- L-Allo-threonine + NADP+ ⇌ L-2-Amino-3-oxobutanoate + H+ + NADPH in the cytosol. L-allo-threonine dehydrogenase (EC 1.1.1.381), encoded by WP_053946520.1.
- H2O + N-Succinyl-LL-2,6-diaminoheptanedioate → LL-2,6-Diaminoheptanedioate + Succinate in the cytosol. Succinyl-diaminopimelate desuccinylase (EC 3.5.1.18), encoded by WP_053945915.1.
- 2-Oxoglutarate + N-Succinyl-LL-2,6-diaminoheptanedioate ⇌ L-Glutamate + N-Succinyl-2-L-amino-6-oxoheptanedioate in the cytosol. Succinyldiaminopimelate transaminase (EC 2.6.1.17), no gene assigned.
- H2O + Succinyl-CoA + 2,3,4,5-Tetrahydrodipicolinate → CoA + N-Succinyl-2-L-amino-6-oxoheptanedioate in the cytosol. Tetrahydrodipicolinate succinylase (EC 2.3.1.117), no gene assigned.

Genes: WP_053946520.1, WP_053945915.1